# Citrate cycle (TCA cycle) - Victivallales bacterium CCUG 44730
KEGG pathway vbc00020
Organism: Victivallales bacterium CCUG 44730 (Prokaryotes > Bacteria > Lentisphaerota > unclassified Victivallales)
The steps and any description are KEGG's general ones. This genome's genes are matched to them by orthology.
Class: Metabolism > Carbohydrate metabolism

## Citrate cycle, first carbon oxidation, oxaloacetate => 2-oxoglutarate (module M00010, complete in this genome)
1. Oxaloacetate + Acetyl-CoA <=> Citrate. Citrate + CoA <=> Acetyl-CoA + H2O + Oxaloacetate (R00351, EC 2.3.3.1). Catalysed by citrate synthase: gltA (C5Q97_15050).
2. Citrate <=> Isocitrate. Citrate <=> cis-Aconitate + H2O (R01325, EC 4.2.1.3). Catalysed by aconitate hydratase: C5Q97_09825. Then: Isocitrate <=> cis-Aconitate + H2O (R01900, EC 4.2.1.3). Catalysed by aconitate hydratase: C5Q97_09825. Alternatively: Citrate <=> Isocitrate (R01324, EC 4.2.1.3). Catalysed by aconitate hydratase: C5Q97_09825.
3. Isocitrate => 2-Oxoglutarate. Isocitrate + NADP+ <=> Oxalosuccinate + NADPH + H+ (R01899, EC 1.1.1.42). Catalysed by isocitrate dehydrogenase: C5Q97_14165. Then: Oxalosuccinate <=> 2-Oxoglutarate + CO2 (R00268, EC 1.1.1.42). Catalysed by isocitrate dehydrogenase: C5Q97_14165. Alternatively: Isocitrate + NADP+ <=> 2-Oxoglutarate + CO2 + NADPH + H+ (R00267, EC 1.1.1.42). Catalysed by isocitrate dehydrogenase: C5Q97_14165.

## Pyruvate oxidation, pyruvate => acetyl-CoA (module M00307, complete in this genome)
1. Pyruvate + Thiamin diphosphate => 2-(alpha-Hydroxyethyl)thiamine diphosphate. Reaction R00014. No gene is listed for this step.
2. 2-(alpha-Hydroxyethyl)thiamine diphosphate + Enzyme N6-(lipoyl)lysine => [Dihydrolipoyllysine-residue acetyltransferase] S-acetyldihydrolipoyllysine + Thiamin diphosphate. Reaction R03270. No gene is listed for this step.
3. [Dihydrolipoyllysine-residue acetyltransferase] S-acetyldihydrolipoyllysine <=> Acetyl-CoA + Enzyme N6-(dihydrolipoyl)lysine. Acetyl-CoA + Enzyme N6-(dihydrolipoyl)lysine <=> CoA + [Dihydrolipoyllysine-residue acetyltransferase] S-acetyldihydrolipoyllysine (R02569, EC 2.3.1.12). Catalysed by pyruvate dehydrogenase E2 component (dihydrolipoyllysine-residue acetyltransferase): C5Q97_16320.
  Alternative to steps 1-3: Pyruvate => Acetyl-CoA. Pyruvate + CoA + NAD+ <=> Acetyl-CoA + CO2 + NADH + H+ (R00209, EC 1.2.1.104). Catalysed by dihydrolipoyl dehydrogenase: lpdA (C5Q97_13665); pyruvate dehydrogenase E2 component (dihydrolipoyllysine-residue acetyltransferase): C5Q97_16320. Alternatively: 2 Reduced ferredoxin + Acetyl-CoA + CO2 + 2 H+ <=> 2 Oxidized ferredoxin + Pyruvate + CoA (R01196, EC 1.2.7.1). Catalysed by pyruvate-ferredoxin/flavodoxin oxidoreductase: nifJ (C5Q97_01015). Alternatively: Pyruvate + CoA + Oxidized flavodoxin <=> Acetyl-CoA + CO2 + Reduced flavodoxin (R10866, EC 1.2.8.1). Catalysed by pyruvate-ferredoxin/flavodoxin oxidoreductase: nifJ.
4. Enzyme N6-(dihydrolipoyl)lysine <=> Enzyme N6-(lipoyl)lysine. Enzyme N6-(dihydrolipoyl)lysine + NAD+ <=> Enzyme N6-(lipoyl)lysine + NADH + H+ (R07618, EC 1.8.1.4). Catalysed by dihydrolipoyl dehydrogenase: lpdA.

## Further reactions
  Fumarate <=> (S)-Malate. (S)-Malate <=> Fumarate + H2O (R01082, EC 4.2.1.2). Catalysed by fumarate hydratase subunit alpha: C5Q97_01060; fumarate hydratase subunit beta: C5Q97_01065.
  Oxaloacetate => Phosphoenolpyruvate. GTP + Oxaloacetate <=> GDP + Phosphoenolpyruvate + CO2 (R00431, EC 4.1.1.32). Catalysed by phosphoenolpyruvate carboxykinase (GTP): C5Q97_12475.
  Oxaloacetate => Phosphoenolpyruvate. ITP + Oxaloacetate <=> IDP + Phosphoenolpyruvate + CO2 (R00726, EC 4.1.1.32). Catalysed by phosphoenolpyruvate carboxykinase (GTP): C5Q97_12475.
  Pyruvate => Oxaloacetate. ATP + Pyruvate + HCO3- <=> ADP + Orthophosphate + Oxaloacetate (R00344, EC 6.4.1.1). Catalysed by pyruvate carboxylase subunit B: C5Q97_04910, C5Q97_07770.

## Modules complete in this genome
  Citrate cycle, first carbon oxidation, oxaloacetate => 2-oxoglutarate (M00010)
  Pyruvate oxidation, pyruvate => acetyl-CoA (M00307)
